Organism: Capsella grandiflora
Source: CgrandifloraCyc enzyme list, placed on PMN pathways by enzyme name (computationally predicted pathway/genome database)

Steps:
1. castasterone + 3'-phosphoadenylyl-sulfate => a castasterone-sulfate + adenosine 3',5'-bisphosphate (EC 2.8.2)
   enzyme: castasterone sulfotransferase, encoded by Cagra.3501s0159
2. brassinolide + 3'-phosphoadenylyl-sulfate => a brassinolide sulfate + adenosine 3',5'-bisphosphate (EC 2.8.2)
   enzyme: brassinolide sulfotransferase, encoded by Cagra.3501s0159
3. brassinolide + UDP-α-D-glucose => brassinolide-23-O-glucoside + UDP + H+ (EC 2.4.1)
   no enzyme is linked to this step in the database
4. castasterone + UDP-α-D-glucose => castasterone-23-O-glucoside + UDP + H+ (EC 2.4.1)
   no enzyme is linked to this step in the database
5. brassinolide + dioxygen + a reduced two electron carrier => 26-hydroxybrassinolide + H2O + an oxidized electron carrier
   enzyme: brassinolide C-26 hydroxylase, encoded by Cagra.0402s0017, Cagra.10015s0001, Cagra.0050s0003, Cagra.0050s0004, Cagra.1225s0123
6. castasterone + dioxygen + a reduced two electron carrier => 26-hydroxycastasterone + H2O + an oxidized electron carrier (EC 1.14.14)
   enzyme: castasterone C-26 hydroxylase, encoded by Cagra.0402s0017, Cagra.10015s0001, Cagra.0050s0003, Cagra.0050s0004, Cagra.1225s0123

Genes (6): Cagra.3501s0159, Cagra.0402s0017, Cagra.10015s0001, Cagra.0050s0003, Cagra.0050s0004, Cagra.1225s0123

The pathway described above is: brassinosteroids inactivation

Identifier: PWY-6546
Pathway class: Metabolite Inactivation; Metabolic Clusters; Plant Hormone Degradation
Linked pathways: brassinolide -> brassinosteroid biosynthesis II -> brassinosteroid biosynthesis I; castasterone -> brassinosteroid biosynthesis II -> brassinosteroid biosynthesis I
Evidence in the reference record: experimental
References: PMID 14605216, 16214889

Summary (from the reference record of this pathway):
Brassinosteroids (BR) are growth-promoting plant hormones. Brassinolide is the most active BR, whereas 26-hydroxybrassinolide is an inactive hormone [PMID 14605216]. Two CYP450s have been identified in Arabidopsis to inactivate BR, however via different biochemical mechanisms. CYP734A1 (previously called CYP72B1) was shown, biochemically and genetically, to be a C-26 hydroxylase that inactivates BR by converting brassinolide and castasteron to 26-hydroxybrassinolide and 26-hydroxycastasterone, respectively [PMID 14605216]. CYP72C1 is a homolog of CYP734A1. Although metabolite analysis of CYP72C1 over-expression mutant indicated that brassinolide, castasterone, 6-deoxocastasterone, 3-dehydro-6-deoxoteasterone, 6-deoxotyphasterol and typhasterol are all potential substrates of CYP72C1, no corresponding C-26 hydroxylation products was found [PMID 15773851]. The mode of action for CYP72C1 is unclear. In addition to 26-hydroxylation, BR may be inactivated by 23-O-glucosulation. Over-expression of the Arabidopsis UDP-glucosyltransferase UGT73C5 in Arabidopsis plants led to BR-deficient phenotypes. Feeding the UGT73C5-overexpressing plants with castasterone (CS) and brassinolide (BL) caused a two orders of magnitude increase of 23-O-glucosides of CS and BL. The results suggested a role of glucosylation by UGT73C5 in BR homeostasis [PMID 16214889]. A brassinosteroid sulfotransferase activity was also found in Arabidopsis which indicating another possible route of BR-inactivation [PMID 17039368].
